A KEGG organism pathway
Organism: Citrifermentans bemidjiense (Prokaryotes > Bacteria > Thermodesulfobacteriota > Citrifermentans)
The steps and any description are KEGG's general ones. This genome's genes are matched to them by orthology.

Genes
Gbem_R0018: 16S ribosomal RNA [K01977]
Gbem_R0028: 16S ribosomal RNA [K01977]
Gbem_R0033: 16S ribosomal RNA [K01977]
Gbem_R0074: 16S ribosomal RNA [K01977]
Gbem_R0021: 23S ribosomal RNA [K01980]
Gbem_R0031: 23S ribosomal RNA [K01980]
Gbem_R0036: 23S ribosomal RNA [K01980]
Gbem_R0071: 23S ribosomal RNA [K01980]
Gbem_R0022: 5S ribosomal RNA [K01985]
Gbem_R0032: 5S ribosomal RNA [K01985]
Gbem_R0037: 5S ribosomal RNA [K01985]
Gbem_R0070: 5S ribosomal RNA [K01985]
Gbem_0991: RNA-binding S1 domain protein [K02945]
rpsA (Gbem_3255): ribosomal protein S1 [K02945]
rpsB (Gbem_2756): ribosomal protein S2 [K02967]
rpsC (Gbem_0939): ribosomal protein S3 [K02982]
rpsD (Gbem_0959): ribosomal protein S4 [K02986]
rpsE (Gbem_0950): ribosomal protein S5 [K02988]
rpsF (Gbem_2764): ribosomal protein S6 [K02990]
rpsG (Gbem_0929): ribosomal protein S7 [K02992]
rpsH (Gbem_0947): ribosomal protein S8 [K02994]
rpsI (Gbem_0913): ribosomal protein S9 [K02996]
rpsJ (Gbem_0932): ribosomal protein S10 [K02946]
rpsK (Gbem_0958): ribosomal protein S11 [K02948]
rpsL (Gbem_0928): ribosomal protein S12 [K02950]
rpsM (Gbem_0957): ribosomal protein S13 [K02952]
rpsN (Gbem_0946): ribosomal protein S14 [K02954]
rpsO (Gbem_1307): ribosomal protein S15 [K02956]
rpsP (Gbem_3431): ribosomal protein S16 [K02959]
rpsQ (Gbem_0942): ribosomal protein S17 [K02961]
rpsR (Gbem_2763): ribosomal protein S18 [K02963]
rpsS (Gbem_0937): ribosomal protein S19 [K02965]
rpsT (Gbem_0756): ribosomal protein S20 [K02968]
rpsU (Gbem_3698): ribosomal protein S21 [K02970]
rplA (Gbem_0923): ribosomal protein L1 [K02863]
rplB (Gbem_0936): ribosomal protein L2 [K02886]
rplC (Gbem_0933): ribosomal protein L3 [K02906]
rplD (Gbem_0934): ribosomal protein L4 [K02926]
rplE (Gbem_0945): ribosomal protein L5 [K02931]
rplF (Gbem_0948): ribosomal protein L6 [K02933]
rplI (Gbem_2761): ribosomal protein L9 [K02939]
rplJ (Gbem_0924): ribosomal protein L10 [K02864]
rplK (Gbem_0922): ribosomal protein L11 [K02867]
rplL (Gbem_0925): ribosomal protein L7/L12 [K02935]
rplM (Gbem_0912): ribosomal protein L13 [K02871]
rplN (Gbem_0943): ribosomal protein L14 [K02874]
rplO (Gbem_0952): ribosomal protein L15 [K02876]
rplP (Gbem_0940): ribosomal protein L16 [K02878]
rplQ (Gbem_0961): ribosomal protein L17 [K02879]
rplR (Gbem_0949): ribosomal protein L18 [K02881]
rplS (Gbem_3426): ribosomal protein L19 [K02884]
rplT (Gbem_1993): ribosomal protein L20 [K02887]
rplU (Gbem_0162): ribosomal protein L21 [K02888]
rplV (Gbem_0938): ribosomal protein L22 [K02890]
rplW (Gbem_0935): ribosomal protein L23 [K02892]
rplX (Gbem_0944): ribosomal protein L24 [K02895]
rplY (Gbem_2767): ribosomal protein L25 [K02897]
rpmA (Gbem_0163): ribosomal protein L27 [K02899]
rpmB (Gbem_3209): ribosomal protein L28 [K02902]
rpmC (Gbem_0941): ribosomal protein L29 [K02904]
rpmD (Gbem_0951): ribosomal protein L30 [K02907]
rpmE (Gbem_3712): ribosomal protein L31 [K02909]
rpmF (Gbem_3110): ribosomal protein L32 [K02911]
rpmG (Gbem_0919): ribosomal protein L33 [K02913]
rpmH (Gbem_4061): ribosomal protein L34 [K02914]
rpmI (Gbem_1992): ribosomal protein L35 [K02916]
rpmJ (Gbem_0956): ribosomal protein L36 [K02919]

The pathway described above: Ribosome - Citrifermentans bemidjiense
KEGG pathway gbm03010
Class: Genetic Information Processing > Translation
